Vancomycin resistance - Pseudomonas hefeiensis
KEGG pathway phef01502
Organism: Pseudomonas hefeiensis (Prokaryotes > Bacteria > other Gammaproteobacteria > Pseudomonas)
Derived from the reference map by orthology, which does not show that the pathway is active here.
Class: Human Diseases > Drug resistance: antimicrobial

[Genes]
- PSH57_05070: D-alanine--D-alanine ligase [K01921; EC 6.3.2.4]
- alr (PSH57_28185): alanine racemase [K01775; EC 5.1.1.1]
- PSH57_05040: UDP-N-acetylmuramoyl-tripeptide--D-alanyl-D-alanine ligase [K01929; EC 6.3.2.10]
- mraY (PSH57_05045): phospho-N-acetylmuramoyl-pentapeptide-transferase [K01000; EC 2.7.8.13]
- murG (PSH57_05060): undecaprenyldiphospho-muramoylpentapeptide beta-N-acetylglucosaminyltransferase [K02563; EC 2.4.1.227]
